One subsystem of Gut microbiome atlas model msp_2000, a genome-scale metabolic model of unclassified Phascolarctobacterium (metagenomic species pangenome msp_2000): 10 reactions.
The model file names no subsystems; reactions are grouped by the subsystem or pathway that their identifiers have in BiGG, VMH, KEGG or MetaCyc, so a group may be only a fragment of its pathway.

1. 5,10-methylenetetrahydrofolate:NADP+ oxidoreductase, EC 1.5.1.5
   NADP + 5-10-Methylenetetrahydrofolate <-> NADPH + 5-10-Methenyltetrahydrofolate  (cytosol)

2. 5,10-Methenyltetrahydrofolate 5-hydrolase(decyclizing), EC 3.5.4.9, 6.3.4.3
   H2O + 5-10-Methenyltetrahydrofolate <-> H+ + 10-Formyltetrahydrofolate  (cytosol)

3. 10-Formyltetrahydrofolate:L-methionyl-tRNA N-formyltransferase, EC 2.1.2.9
   10-Formyltetrahydrofolate + L-Methionyl-tRNA -> H+ + Tetrahydrofolate + N-Formylmethionyl-tRNA  (cytosol)

4. Formate:tetrahydrofolate ligase (ADP-forming), EC 3.5.4.9, 6.3.4.3
   ATP + Formate + Tetrahydrofolate -> ADP + Phosphate + 10-Formyltetrahydrofolate  (cytosol)

5. 5,6,7,8-Tetrahydrofolate:NAD+ oxidoreductase, EC 1.5.1.3
   2 NAD + Tetrahydrofolate <-> 2 NADH + 2 H+ + Folate  (cytosol)

6. rxn03005, EC 2.1.2.2
   H2O + 5-10-Methenyltetrahydrofolate + GAR -> 2 H+ + Tetrahydrofolate + N-Formyl-GAR  (cytosol)

7. 5-methyltetrahydrofolate:NADP+ oxidoreductase, EC 1.5.1.20, 1.7.99.5
   NADPH + H+ + 5-10-Methylenetetrahydrofolate -> NADP + 5-Methyltetrahydrofolate  (cytosol)

8. 5-Formiminotetrahydrofolate ammonia-lyase (cyclizing), EC 4.3.1.4
   2 H+ + 5-Formiminotetrahydrofolate -> NH3 + 5-10-Methenyltetrahydrofolate  (cytosol)

9. 5-Formyltetrahydrofolate:L-glutamate N-formiminotransferase, EC 2.1.2.5
   L-Glutamate + 5-Formyltetrahydrofolate -> H+ + Tetrahydrofolate + N-Formyl-L-glutamate  (cytosol)

10. 5-methyltetrahydrofolate:NAD+ oxidoreductase, EC 1.5.1.20
   NADH + H+ + 5-10-Methylenetetrahydrofolate -> NAD + 5-Methyltetrahydrofolate  (cytosol)

Subsystem: One carbon pool by folate